Organism: Micromonospora olivasterospora. Proteins placed by automatic annotation (unreviewed entries).

Sub-pathway: 2-oxobutanoate from pyruvate
Step 1 of 3: (R)-citramalate synthase (EC 2.3.3.21). Genes: JD77_03776 (A0A562IDA2)
  pyruvate + acetyl-CoA + H2O = (3R)-citramalate + CoA + H(+) [RHEA:19045]

Sub-pathway: L-isoleucine from 2-oxobutanoate
Step 1 of 4: acetolactate synthase (EC 2.2.1.6). Genes: JD77_03764 (A0A562ID31)
  2 pyruvate + H(+) = (2S)-2-acetolactate + CO2 [RHEA:25249]
Step 2 of 4: ketol-acid reductoisomerase (NADP(+)) (EC 1.1.1.86); ketol-acid reductoisomerase [NAD(P)(+)] (EC 1.1.1.383). Genes: ilvC (JD77_03765, A0A562ICQ6)
  (2R)-2,3-dihydroxy-3-methylbutanoate + NADP(+) = (2S)-2-acetolactate + NADPH + H(+) [RHEA:22068]
  (2R,3R)-2,3-dihydroxy-3-methylpentanoate + NADP(+) = (S)-2-ethyl-2-hydroxy-3-oxobutanoate + NADPH + H(+) [RHEA:13493]
Step 3 of 4: dihydroxy-acid dehydratase (EC 4.2.1.9). Genes: ilvD (JD77_03760, A0A562ICX3)
  (2R)-2,3-dihydroxy-3-methylbutanoate = 3-methyl-2-oxobutanoate + H2O [RHEA:24809]
  (2R,3R)-2,3-dihydroxy-3-methylpentanoate = (S)-3-methyl-2-oxopentanoate + H2O [RHEA:27694]
Step 4 of 4: branched-chain-amino-acid transaminase (EC 2.6.1.42). Genes: JD77_03771 (A0A562IDH3), ilvE (JD77_04918, A0A562IFV3)
  L-valine + 2-oxoglutarate = 3-methyl-2-oxobutanoate + L-glutamate [RHEA:24813]
  L-leucine + 2-oxoglutarate = 4-methyl-2-oxopentanoate + L-glutamate [RHEA:18321]
  L-isoleucine + 2-oxoglutarate = (S)-3-methyl-2-oxopentanoate + L-glutamate [RHEA:24801]

Pathway: L-isoleucine biosynthesis (amino-acid biosynthesis) in Micromonospora olivasterospora.
